Riboflavin biosynthesis in Gimesia fumaroli

Class: Cofactor biosynthesis. Proteins placed by automatic annotation (unreviewed entries).

Sub-pathway: 2-hydroxy-3-oxobutyl phosphate from D-ribulose 5-phosphate
Step 1 of 1: 3,4-dihydroxy-2-butanone-4-phosphate synthase (EC 4.1.99.12); GTP cyclohydrolase II (EC 3.5.4.25). Genes: ribBA (Enr17x_12670, A0A518I828)
  D-ribulose 5-phosphate = (2S)-2-hydroxy-3-oxobutyl phosphate + formate + H(+) [RHEA:18457]
  GTP + 4 H2O = 2,5-diamino-6-hydroxy-4-(5-phosphoribosylamino)-pyrimidine + formate + 2 phosphate + 3 H(+) [RHEA:23704]

Sub-pathway: 5-amino-6-(D-ribitylamino)uracil from GTP
Step 2 of 4: diaminohydroxyphosphoribosylaminopyrimidine deaminase (EC 3.5.4.26); 5-amino-6-(5-phosphoribosylamino)uracil reductase (EC 1.1.1.193). Genes: ribD (Enr17x_59820, A0A518ILD2)
  2,5-diamino-6-hydroxy-4-(5-phosphoribosylamino)-pyrimidine + H2O + H(+) = 5-amino-6-(5-phospho-D-ribosylamino)uracil + NH4(+) [RHEA:21868]
  5-amino-6-(5-phospho-D-ribitylamino)uracil + NADP(+) = 5-amino-6-(5-phospho-D-ribosylamino)uracil + NADPH + H(+) [RHEA:17845]

Sub-pathway: riboflavin from 2-hydroxy-3-oxobutyl phosphate and 5-amino-6-(D-ribitylamino)uracil
Step 1 of 2: 6,7-dimethyl-8-ribityllumazine synthase (EC 2.5.1.78). Genes: ribH (Enr17x_40800, A0A518IG07)
  (2S)-2-hydroxy-3-oxobutyl phosphate + 5-amino-6-(D-ribitylamino)uracil = 6,7-dimethyl-8-(1-D-ribityl)lumazine + phosphate + 2 H2O + H(+) [RHEA:26152]
